L-kynurenine degradation in Burkholderia ambifaria AMMD

Class: Amino-acid degradation. Proteins placed by automatic annotation (unreviewed entries).

Sub-pathway: L-alanine and anthranilate from L-kynurenine
Step 1 of 1: kynureninase (EC 3.7.1.3). Genes: kynU (Bamb_2626, Q0BCE1)
  3-hydroxy-L-kynurenine + H2O = 3-hydroxyanthranilate + L-alanine + H(+) [RHEA:25143]
  L-kynurenine + H2O = anthranilate + L-alanine + H(+) [RHEA:16813]
